Pyrimidine metabolism - Chromobacterium sp. ATCC 53434
KEGG pathway chro00240
Organism: Chromobacterium sp. ATCC 53434 (Prokaryotes > Bacteria > Betaproteobacteria > Chromobacterium)
Derived from the reference map by orthology, which does not show that the pathway is active here.
Class: Metabolism > Nucleotide metabolism

## De novo pyrimidine biosynthesis, glutamine (+ PRPP) => UMP (module M00051, complete in this genome)
Step 1: L-Glutamine => Carbamoyl phosphate. 2 ATP + L-Glutamine + HCO3- + H2O <=> 2 ADP + Orthophosphate + L-Glutamate + Carbamoyl phosphate (R00575, EC 6.3.5.5). Catalysed by carbamoyl-phosphate synthase large subunit: carB (CXB49_02265); carbamoyl-phosphate synthase small subunit: CXB49_02255.
Step 2: Carbamoyl phosphate => N-Carbamoyl-L-aspartate. Carbamoyl phosphate + L-Aspartate <=> Orthophosphate + N-Carbamoyl-L-aspartate (R01397, EC 2.1.3.2). Catalysed by aspartate carbamoyltransferase catalytic subunit: CXB49_21590; aspartate carbamoyltransferase regulatory subunit: CXB49_21595.
Step 3: N-Carbamoyl-L-aspartate <=> (S)-Dihydroorotate. (S)-Dihydroorotate + H2O <=> N-Carbamoyl-L-aspartate (R01993, EC 3.5.2.3). Catalysed by dihydroorotase: CXB49_19595.
Step 4: (S)-Dihydroorotate <=> Orotate. (S)-Dihydroorotate + Quinone <=> Orotate + Hydroquinone (R01868, EC 1.3.5.2). Catalysed by dihydroorotate dehydrogenase: CXB49_13355.
Step 5: Orotate + 5-Phospho-alpha-D-ribose 1-diphosphate <=> Orotidine 5'-phosphate. Orotidine 5'-phosphate + Diphosphate <=> Orotate + 5-Phospho-alpha-D-ribose 1-diphosphate (R01870, EC 2.4.2.10). Catalysed by orotate phosphoribosyltransferase: CXB49_19180.
Step 6: Orotidine 5'-phosphate => UMP. Orotidine 5'-phosphate <=> UMP + CO2 (R00965, EC 4.1.1.23). Catalysed by orotidine-5'-phosphate decarboxylase: CXB49_06310.

## Pyrimidine deoxyribonucleotide biosynthesis, UDP => dTTP (module M00938, complete in this genome)
Step 1: UDP => dUDP. dUDP + Thioredoxin disulfide + H2O <=> Thioredoxin + UDP (R02018, EC 1.17.4.1). Catalysed by ribonucleoside-diphosphate reductase alpha chain: CXB49_10845, CXB49_15215; ribonucleoside-diphosphate reductase beta chain: CXB49_10865.
Step 2: dUDP <=> dUTP. ATP + dUDP <=> ADP + dUTP (R02331, EC 2.7.4.6). Catalysed by nucleoside-diphosphate kinase: CXB49_03700.
Step 3: dUTP => dUMP. dUTP + H2O <=> dUMP + Diphosphate (R02100, EC 3.6.1.23). Catalysed by dUTP diphosphatase: CXB49_06075.
Step 4: dUMP => dTMP. dUMP + 5,10-Methylenetetrahydrofolate <=> Dihydrofolate + dTMP (R02101, EC 2.1.1.45). Catalysed by thymidylate synthase: CXB49_17060.
Step 5: dTMP => dTDP. ATP + dTMP <=> ADP + dTDP (R02094, EC 2.7.4.9). Catalysed by dTMP kinase: CXB49_02795.
Step 6: dTDP <=> dTTP. ATP + dTDP <=> ADP + dTTP (R02093, EC 2.7.4.6). Catalysed by nucleoside-diphosphate kinase: CXB49_03700.

## Pyrimidine ribonucleotide biosynthesis, UMP => UDP/UTP,CDP/CTP (module M00052, complete in this genome)
Step 1: UMP <=> UDP. ATP + UMP <=> ADP + UDP (R00158, EC 2.7.4.22). Catalysed by uridylate kinase: CXB49_08925.
Step 2: UDP <=> UTP. ATP + UDP <=> ADP + UTP (R00156, EC 2.7.4.6). Catalysed by nucleoside-diphosphate kinase: CXB49_03700.
Step 3: UTP => CTP. ATP + UTP + Ammonia <=> ADP + Orthophosphate + CTP (R00571, EC 6.3.4.2). Catalysed by CTP synthase: pyrG (CXB49_04285). Alternatively: ATP + UTP + L-Glutamine + H2O <=> ADP + Orthophosphate + CTP + L-Glutamate (R00573, EC 6.3.4.2). Catalysed by CTP synthase: pyrG.
Step 4: CTP <=> CDP. ATP + CDP <=> ADP + CTP (R00570, EC 2.7.4.6). Catalysed by nucleoside-diphosphate kinase: CXB49_03700.

## Deoxyribonucleotide biosynthesis, ADP/GDP/CDP/UDP => dATP/dGTP/dCTP/dUTP (module M00053, complete in this genome)
Step 1: ADP => dADP. dADP + Thioredoxin disulfide + H2O <=> Thioredoxin + ADP (R02017, EC 1.17.4.1). Catalysed by ribonucleoside-diphosphate reductase alpha chain: CXB49_10845, CXB49_15215; ribonucleoside-diphosphate reductase beta chain: CXB49_10865.
Step 2: dADP => dATP. ATP + dADP <=> ADP + dATP (R01137, EC 2.7.4.6). Catalysed by nucleoside-diphosphate kinase: CXB49_03700.
Step 3: New starting compound: GDP => dGDP. dGDP + Thioredoxin disulfide + H2O <=> GDP + Thioredoxin (R02019, EC 1.17.4.1). Catalysed by ribonucleoside-diphosphate reductase alpha chain: CXB49_10845, CXB49_15215; ribonucleoside-diphosphate reductase beta chain: CXB49_10865.
Step 4: dGDP => dGTP. ATP + dGDP <=> ADP + dGTP (R01857, EC 2.7.4.6). Catalysed by nucleoside-diphosphate kinase: CXB49_03700.
Step 5: New starting compound: CDP => dCDP. dCDP + Thioredoxin disulfide + H2O <=> Thioredoxin + CDP (R02024, EC 1.17.4.1). Catalysed by ribonucleoside-diphosphate reductase alpha chain: CXB49_10845, CXB49_15215; ribonucleoside-diphosphate reductase beta chain: CXB49_10865.
Step 6: dCDP <=> dCTP. ATP + dCDP <=> ADP + dCTP (R02326, EC 2.7.4.6). Catalysed by nucleoside-diphosphate kinase: CXB49_03700.
Step 7: New starting compound: UDP => dUDP. Reaction R02018 (CXB49_10845, CXB49_15215, CXB49_10865), as in step 1 of module M00938.
Step 8: dUDP <=> dUTP. Reaction R02331 (CXB49_03700), as in step 2 of module M00938.

## Further reactions
- 3-Oxopropanoate => 3-Hydroxypropanoate. 3-Hydroxypropanoate + NADP+ <=> 3-Oxopropanoate + NADPH + H+ (R09289, EC 1.1.1.-). Catalysed by 3-hydroxypropanoate dehydrogenase: CXB49_13310.
- Uracil => UMP. UMP + Diphosphate <=> Uracil + 5-Phospho-alpha-D-ribose 1-diphosphate (R00966, EC 2.4.2.9). Catalysed by uracil phosphoribosyltransferase: CXB49_03275.
- UMP => Uridine. UMP + H2O <=> Uridine + Orthophosphate (R00963, EC 3.1.3.5). Catalysed by 5'-nucleotidase: CXB49_06065; 5'-nucleotidase: CXB49_05245; 5'/3'-nucleotidase: CXB49_03015; 5'-nucleotidase / UDP-sugar diphosphatase: ushA (CXB49_13700).
- Uridine => UMP. ATP + Uridine <=> ADP + UMP (R00964, EC 2.7.1.48). Catalysed by uridine kinase: CXB49_16755.
- Uridine => UMP. UTP + Uridine <=> UDP + UMP (R00967). Catalysed by uridine kinase: CXB49_16755.
- Uridine => UMP. GTP + Uridine <=> GDP + UMP (R00968, EC 2.7.1.48). Catalysed by uridine kinase: CXB49_16755.
- Uridine => UMP. ITP + Uridine <=> IDP + UMP (R00970). Catalysed by uridine kinase: CXB49_16755.
- Uridine => UMP. dGTP + Uridine <=> dGDP + UMP (R01880). Catalysed by uridine kinase: CXB49_16755.
- Uridine => UMP. dTTP + Uridine <=> dTDP + UMP (R02097). Catalysed by uridine kinase: CXB49_16755.
- Uridine => UMP. dCTP + Uridine <=> dCDP + UMP (R02327). Catalysed by uridine kinase: CXB49_16755.
- Uridine => UMP. dUTP + Uridine <=> dUDP + UMP (R02332). Catalysed by uridine kinase: CXB49_16755.
- dUMP => dUDP. ATP + dUMP <=> ADP + dUDP (R02098, EC 2.7.4.9). Catalysed by dTMP kinase: CXB49_02795.
- dUMP => Deoxyuridine. dUMP + H2O <=> Deoxyuridine + Orthophosphate (R02102, EC 3.1.3.5, 3.1.3.89). Catalysed by 5'-nucleotidase: CXB49_06065; 5'-nucleotidase: CXB49_05245; 5'/3'-nucleotidase: CXB49_03015; 5'-nucleotidase: CXB49_10445, CXB49_22595; 5'-nucleotidase / UDP-sugar diphosphatase: ushA.
- Deoxyuridine => dUMP. ATP + Deoxyuridine <=> ADP + dUMP (R02099, EC 2.7.1.21). Catalysed by thymidine kinase: CXB49_10305.
- Deoxyuridine <=> Uracil. Deoxyuridine + Orthophosphate <=> Uracil + 2-Deoxy-D-ribose 1-phosphate (R02484, EC 2.4.2.4). Catalysed by thymidine phosphorylase: deoA (CXB49_02915).
- dTMP => Thymidine. dTMP + H2O <=> Thymidine + Orthophosphate (R01569, EC 3.1.3.5, 3.1.3.89). Catalysed by 5'-nucleotidase: CXB49_06065; 5'-nucleotidase: CXB49_05245; 5'/3'-nucleotidase: CXB49_03015; 5'-nucleotidase: CXB49_10445, CXB49_22595; 5'-nucleotidase / UDP-sugar diphosphatase: ushA.
- Thymidine => dTMP. ATP + Thymidine <=> ADP + dTMP (R01567, EC 2.7.1.21). Catalysed by thymidine kinase: CXB49_10305.
- Thymidine <=> Thymine + 2-Deoxy-D-ribose 1-phosphate. Thymidine + Orthophosphate <=> Thymine + 2-Deoxy-D-ribose 1-phosphate (R01570, EC 2.4.2.4). Catalysed by thymidine phosphorylase: deoA.
- dTTP => dTMP. dTTP + H2O <=> dTMP + Diphosphate (R11323, EC 3.6.1.-). Catalysed by nucleoside triphosphate pyrophosphatase: CXB49_20850.
- UTP => UMP. UTP + H2O <=> UMP + Diphosphate (R00662, EC 3.6.1.-). Catalysed by nucleoside triphosphate pyrophosphatase: CXB49_20850; UTP pyrophosphatase: CXB49_21635.
- UTP => dUTP. UTP + Formate <=> dUTP + CO2 + H2O (R11635, EC 1.1.98.6). Catalysed by ribonucleoside-triphosphate reductase (formate): CXB49_08885.
- CTP => CMP. CTP + H2O <=> CMP + Diphosphate (R00515, EC 3.6.1.-). Catalysed by nucleoside triphosphate pyrophosphatase: CXB49_20850.
- Cytidine => CMP. ATP + Cytidine <=> ADP + CMP (R00513, EC 2.7.1.48). Catalysed by uridine kinase: CXB49_16755.
- CMP => Cytidine. CMP + H2O <=> Cytidine + Orthophosphate (R00511, EC 3.1.3.5). Catalysed by 5'-nucleotidase: CXB49_06065; 5'-nucleotidase: CXB49_05245; 5'/3'-nucleotidase: CXB49_03015; 5'-nucleotidase / UDP-sugar diphosphatase: ushA.
- Cytidine => CMP. UTP + Cytidine <=> UDP + CMP (R00516). Catalysed by uridine kinase: CXB49_16755.
- CMP <=> CDP. ATP + CMP <=> ADP + CDP (R00512, EC 2.7.4.25). Catalysed by CMP/dCMP kinase: CXB49_06285.
- dCMP => Deoxycytidine. dCMP + H2O <=> Deoxycytidine + Orthophosphate (R01664, EC 3.1.3.5, 3.1.3.89). Catalysed by 5'-nucleotidase: CXB49_06065; 5'-nucleotidase: CXB49_05245; 5'/3'-nucleotidase: CXB49_03015; 5'-nucleotidase: CXB49_10445, CXB49_22595; 5'-nucleotidase / UDP-sugar diphosphatase: ushA.
- dCMP <=> dCDP. ATP + dCMP <=> ADP + dCDP (R01665, EC 2.7.4.25). Catalysed by CMP/dCMP kinase: CXB49_06285.
- 2'-Deoxy-5-hydroxymethylcytidine-5'-diphosphate => 2'-Deoxy-5-hydroxymethylcytidine-5'-triphosphate. 2'-Deoxy-5-hydroxymethylcytidine-5'-diphosphate + ATP <=> 2'-Deoxy-5-hydroxymethylcytidine-5'-triphosphate + ADP (R00139, EC 2.7.4.6). Catalysed by nucleoside-diphosphate kinase: CXB49_03700.
- Deoxycytidine => Deoxyuridine. Deoxycytidine + H2O <=> Deoxyuridine + Ammonia (R02485, EC 3.5.4.5). Catalysed by cytidine deaminase: CXB49_09025.
- dCTP => dUTP. dCTP + H2O <=> dUTP + Ammonia (R02325, EC 3.5.4.13). Catalysed by dCTP deaminase: CXB49_03590.
- Cytidine => CMP. GTP + Cytidine <=> GDP + CMP (R00517, EC 2.7.1.48). Catalysed by uridine kinase: CXB49_16755.
- Cytidine => CMP. dATP + Cytidine <=> dADP + CMP (R01548). Catalysed by uridine kinase: CXB49_16755.
- Cytidine => Uridine. Cytidine + H2O <=> Uridine + Ammonia (R01878, EC 3.5.4.5). Catalysed by cytidine deaminase: CXB49_09025.
- Cytidine => CMP. dGTP + Cytidine <=> dGDP + CMP (R02091). Catalysed by uridine kinase: CXB49_16755.
- Cytidine => CMP. dCTP + Cytidine <=> dCDP + CMP (R02371). Catalysed by uridine kinase: CXB49_16755.
- Cytidine => CMP. dUTP + Cytidine <=> dUDP + CMP (R02372). Catalysed by uridine kinase: CXB49_16755.
- CTP => dCTP. CTP + Formate <=> dCTP + CO2 + H2O (R11636, EC 1.1.98.6). Catalysed by ribonucleoside-triphosphate reductase (formate): CXB49_08885.
- 3'-UMP => Uridine. 3'-UMP + H2O <=> Uridine + Orthophosphate (R01877, EC 3.1.3.6). Catalysed by 5'/3'-nucleotidase: CXB49_03015.
- 3'-CMP => Cytidine. 3'-CMP + H2O <=> Cytidine + Orthophosphate (R02370, EC 3.1.3.6). Catalysed by 5'/3'-nucleotidase: CXB49_03015.

## Compounds on the reference map, across all species
UDP; DNA; RNA; CMP; CTP; L-Glutamine; UTP; Urea; beta-Alanine; UMP; Uracil; CDP; 5-Phospho-alpha-D-ribose 1-diphosphate; Carbamoyl phosphate; Thymine; Thymidine; 3-Oxopropanoate; dCMP; Orotate; Uridine; (S)-Dihydroorotate; dTDP; dTMP; dUMP; Cytosine; Malonate; 5,6-Dihydrouracil; N-Carbamoyl-L-aspartate; dCTP; dTTP; dUTP; Cytidine; Deoxyuridine; 2-Deoxy-D-ribose 1-phosphate; dCDP; Barbiturate; Deoxycytidine; 3',5'-Cyclic CMP; 3-Hydroxypropanoate; Orotidine 5'-phosphate; Pseudouridine 5'-phosphate; (R)-3-Amino-2-methylpropanoate; dUDP; 3'-UMP; Carbamate; Pseudouridine; Methylmalonate; 2',3'-Cyclic CMP; 2',3'-Cyclic UMP; 5-Methylcytosine; 3-Ureidopropionate; 5-Hydroxymethyldeoxycytidylate; 5-Methylbarbiturate; 3'-CMP; P1,P4-Bis(5'-uridyl) tetraphosphate; 2'-Deoxy-5-hydroxymethylcytidine-5'-diphosphate; 2'-Deoxy-5-hydroxymethylcytidine-5'-triphosphate; 3-Oxo-3-ureidopropanoate; (Z)-3-Ureidoacrylate peracid; (Z)-3-Peroxyaminoacrylate; Aminoacrylate; Ureidoacrylate; 3-Oxo-3-ureidoisobutyrate; (R)-5,6-Dihydrothymine; (R)-3-Ureidoisobutyrate; 3',5'-Cyclic UMP

## Modules complete in this genome
- De novo pyrimidine biosynthesis, glutamine (+ PRPP) => UMP (M00051)
- Pyrimidine ribonucleotide biosynthesis, UMP => UDP/UTP,CDP/CTP (M00052)
- Deoxyribonucleotide biosynthesis, ADP/GDP/CDP/UDP => dATP/dGTP/dCTP/dUTP (M00053)
- Pyrimidine deoxyribonucleotide biosynthesis, UDP => dTTP (M00938)

## Related pathways
- Pentose phosphate pathway; Arginine biosynthesis; Alanine, aspartate and glutamate metabolism; Valine, leucine and isoleucine degradation; beta-Alanine metabolism
